Folate biosynthesis - Acetobacterium woodii
KEGG pathway awo00790
Organism: Acetobacterium woodii (Prokaryotes > Bacteria > Clostridia > Acetobacterium)
Genes are placed on KEGG's reference pathway by orthology. The organism may not use every step.
Class: Metabolism > Metabolism of cofactors and vitamins

[Tetrahydrofolate biosynthesis, GTP => THF (module M00126, partly present)]
1. GTP => Formamidopyrimidine nucleoside triphosphate. GTP + H2O <=> Formamidopyrimidine nucleoside triphosphate (R00428, EC 3.5.4.16). Catalysed by GTP cyclohydrolase IA: folE (Awo_c10940).
2. Formamidopyrimidine nucleoside triphosphate => 2,5-Diaminopyrimidine nucleoside triphosphate. Formamidopyrimidine nucleoside triphosphate + H2O <=> 2,5-Diaminopyrimidine nucleoside triphosphate + Formate (R05046, EC 3.5.4.16). Catalysed by GTP cyclohydrolase IA: folE.
3. 2,5-Diaminopyrimidine nucleoside triphosphate <=> 2,5-Diamino-6-(5'-triphosphoryl-3',4'-trihydroxy-2'-oxopentyl)-amino-4-oxopyrimidine (R05048, EC 3.5.4.16). Catalysed by GTP cyclohydrolase IA: folE.
4. 2,5-Diamino-6-(5'-triphosphoryl-3',4'-trihydroxy-2'-oxopentyl)-amino-4-oxopyrimidine => 7,8-Dihydroneopterin 3'-triphosphate. 7,8-Dihydroneopterin 3'-triphosphate + H2O <=> 2,5-Diamino-6-(5'-triphosphoryl-3',4'-trihydroxy-2'-oxopentyl)-amino-4-oxopyrimidine (R04639, EC 3.5.4.16). Catalysed by GTP cyclohydrolase IA: folE.
5. 7,8-Dihydroneopterin 3'-triphosphate => Dihydroneopterin phosphate. Reaction R04638. No gene is listed for this step.
6. Dihydroneopterin phosphate => 7,8-Dihydroneopterin. Reaction R04621. No gene is listed for this step.
Alternative to steps 5-6: 7,8-Dihydroneopterin 3'-triphosphate => 7,8-Dihydroneopterin. 7,8-Dihydroneopterin 3'-triphosphate + 3 H2O <=> 7,8-Dihydroneopterin + 3 Orthophosphate (R04620, EC 3.1.3.1). Catalysed by alkaline phosphatase: Awo_c07020.
7. 7,8-Dihydroneopterin => 6-(Hydroxymethyl)-7,8-dihydropterin. 7,8-Dihydroneopterin <=> Glycolaldehyde + 6-(Hydroxymethyl)-7,8-dihydropterin (R03504, EC 4.1.2.25). Catalysed by dihydroneopterin aldolase / 2-amino-4-hydroxy-6-hydroxymethyldihydropteridine diphosphokinase: folBK (Awo_c10910).
8. 6-(Hydroxymethyl)-7,8-dihydropterin => 6-Hydroxymethyl-7,8-dihydropterin diphosphate. ATP + 6-(Hydroxymethyl)-7,8-dihydropterin <=> AMP + 6-Hydroxymethyl-7,8-dihydropterin diphosphate (R03503, EC 2.7.6.3). Catalysed by dihydroneopterin aldolase / 2-amino-4-hydroxy-6-hydroxymethyldihydropteridine diphosphokinase: folBK.
9. From the product of step 7: 6-(Hydroxymethyl)-7,8-dihydropterin => Dihydropteroate. 6-(Hydroxymethyl)-7,8-dihydropterin + 4-Aminobenzoate <=> Dihydropteroate + H2O (R03066, EC 2.5.1.15). Catalysed by dihydropteroate synthase: folP (Awo_c10920).
10. From the product of step 8: 6-Hydroxymethyl-7,8-dihydropterin diphosphate => Dihydropteroate. 6-Hydroxymethyl-7,8-dihydropterin diphosphate + 4-Aminobenzoate <=> Diphosphate + Dihydropteroate (R03067, EC 2.5.1.15). Catalysed by dihydropteroate synthase: folP.
11. Dihydropteroate => Dihydrofolate. ATP + Dihydropteroate + L-Glutamate <=> ADP + Orthophosphate + Dihydrofolate (R02237, EC 6.3.2.12, 6.3.2.17). Catalysed by dihydrofolate synthase / folylpolyglutamate synthase: folC (Awo_c29780).
12. Dihydrofolate <=> Tetrahydrofolate. Reaction R00936 or R00939. No gene is listed for this step.

[Further reactions]
GTP => 2,5-Diamino-6-(5-phospho-D-ribosylamino)pyrimidin-4(3H)-one. GTP + 4 H2O <=> Formate + 2,5-Diamino-6-(5-phospho-D-ribosylamino)pyrimidin-4(3H)-one + 2 Orthophosphate (R00425, EC 3.5.4.25). Catalysed by 3,4-dihydroxy 2-butanone 4-phosphate synthase / GTP cyclohydrolase II: ribAB (Awo_c00570).
GTP => (8S)-3',8-Cyclo-7,8-dihydroguanosine 5'-triphosphate. GTP + S-Adenosyl-L-methionine + Reduced acceptor <=> (8S)-3',8-Cyclo-7,8-dihydroguanosine 5'-triphosphate + 5'-Deoxyadenosine + L-Methionine + Acceptor (R09394, EC 4.1.99.22). Catalysed by GTP 3',8-cyclase: moaA2 (Awo_c14230).
(8S)-3',8-Cyclo-7,8-dihydroguanosine 5'-triphosphate => Precursor Z. (8S)-3',8-Cyclo-7,8-dihydroguanosine 5'-triphosphate + H2O <=> Precursor Z + Diphosphate (R11372, EC 4.6.1.17). Catalysed by cyclic pyranopterin monophosphate synthase: moaC (Awo_c14240).
Adenylated molybdopterin => Molybdoenzyme molybdenum cofactor. Adenylated molybdopterin + Molybdate <=> Molybdoenzyme molybdenum cofactor + AMP + H2O (R09735, EC 2.10.1.1). Catalysed by molybdopterin molybdotransferase: moeA1 (Awo_c08130).
4-(beta-D-Ribofuranosyl)aniline 5'-phosphate + 6-Hydroxymethyl-7,8-dihydropterin diphosphate => N-[(7,8-Dihydropterin-6-yl)methyl]-4-(beta-D-ribofuranosyl)aniline 5'-phosphate. 6-Hydroxymethyl-7,8-dihydropterin diphosphate + 4-(beta-D-Ribofuranosyl)aniline 5'-phosphate <=> N-[(7,8-Dihydropterin-6-yl)methyl]-4-(beta-D-ribofuranosyl)aniline 5'-phosphate + Diphosphate (R10339, EC 2.5.1.105). Catalysed by 7,8-dihydropterin-6-yl-methyl-4-(beta-D-ribofuranosyl)aminobenzene 5'-phosphate synthase: Awo_c04980, Awo_c16060.
Tetrahydrofolate <=> THF-L-glutamate. ATP + Tetrahydrofolate + L-Glutamate <=> ADP + Orthophosphate + THF-L-glutamate (R00942, EC 6.3.2.17). Catalysed by dihydrofolate synthase / folylpolyglutamate synthase: folC.
Molybdoenzyme molybdenum cofactor => Guanylyl molybdenum cofactor. Molybdoenzyme molybdenum cofactor + GTP <=> Guanylyl molybdenum cofactor + Diphosphate (R11581, EC 2.7.7.77). Catalysed by molybdenum cofactor guanylyltransferase: mobA (Awo_c08430).
Chorismate => 4-Amino-4-deoxychorismate. Chorismate + L-Glutamine <=> 4-Amino-4-deoxychorismate + L-Glutamate (R01716, EC 2.6.1.85). Catalysed by para-aminobenzoate synthetase component II: pabA (Awo_c06050); para-aminobenzoate synthetase component I: pabB (Awo_c06060).
4-Amino-4-deoxychorismate => 4-Aminobenzoate. 4-Amino-4-deoxychorismate <=> 4-Aminobenzoate + Pyruvate (R05553, EC 4.1.3.38). Catalysed by 4-amino-4-deoxychorismate lyase: pabC1 (Awo_c06070).
THF-polyglutamate <=> THF-polyglutamate. ATP + THF-polyglutamate(n) + L-Glutamate <=> ADP + Orthophosphate + THF-polyglutamate(n+1) (R04241, EC 6.3.2.17). Catalysed by dihydrofolate synthase / folylpolyglutamate synthase: folC.

[Compounds on the reference map, across all species]
GTP; Tetrahydrofolate; 5-Phospho-alpha-D-ribose 1-diphosphate; 4-Hydroxybenzoate; Chorismate; Glycolaldehyde; Dihydrobiopterin; Tetrahydrobiopterin; Dihydrofolate; Folate; 4-Aminobenzoate; Sepiapterin; Dihydropteroate; 5,6,7,8-Tetrahydromethanopterin; 6-(Hydroxymethyl)-7,8-dihydropterin; 2,5-Diamino-6-(5-phospho-D-ribosylamino)pyrimidin-4(3H)-one; Pyrimidodiazepine; 7,8-Dihydrobiopterin; THF-polyglutamate; 6-Pyruvoyltetrahydropterin; 6-Lactoyl-5,6,7,8-tetrahydropterin; 6-Hydroxymethyl-7,8-dihydropterin diphosphate; 7,8-Dihydroneopterin; 7,8-Dihydroneopterin 3'-triphosphate; Formamidopyrimidine nucleoside triphosphate; 2,5-Diaminopyrimidine nucleoside triphosphate; Molybdopterin; Dihydroneopterin phosphate; Neopterin; 7,8-Dihydromethanopterin; 2,5-Diamino-6-(5'-triphosphoryl-3',4'-trihydroxy-2'-oxopentyl)-amino-4-oxopyrimidine; Biopterin; THF-L-glutamate; 4-Amino-4-deoxychorismate; 4a-Hydroxytetrahydrobiopterin; 7-Cyano-7-carbaguanine; 7-Aminomethyl-7-carbaguanine; Molybdoenzyme molybdenum cofactor; Precursor Z; Tetrahydrosarcinapterin; Adenylated molybdopterin; Guanylyl molybdenum cofactor; 6-Carboxy-5,6,7,8-tetrahydropterin; 7-Carboxy-7-carbaguanine; L-threo-Tetrahydrobiopterin; 4-(beta-D-Ribofuranosyl)aniline 5'-phosphate; N-[(7,8-Dihydropterin-6-yl)methyl]-4-(beta-D-ribofuranosyl)aniline 5'-phosphate; 7,8-Dihydroneopterin 2'-phosphate; 7,8-Dihydroneopterin 2',3'-cyclic phosphate; 5,6,7,8-Tetrahydromonapterin; 7,8-Dihydromonapterin; 7,8-Dihydroxanthopterin; 7,8-Dihydromonapterin 3'-triphosphate; 4-(beta-D-Ribofuranosyl)phenol 5'-phosphate; (8S)-3',8-Cyclo-7,8-dihydroguanosine 5'-triphosphate; Cytidylyl molybdenum cofactor; Thio-molybdenum cofactor; 6-(1'-Hydroxy-2'-oxopropyl)-tetrahydropterin

[Related pathways]
Purine metabolism; Phenylalanine, tyrosine and tryptophan biosynthesis; One carbon pool by folate; Methane metabolism
